Organism: Oryza glumaepatula
Source: PlantRegMap (part 5 of 8)
Method: promoter scan with the factor's binding motif, no further support

Genes with the motif in their promoter, continued:
OGLUM05G13410, OGLUM05G13440, OGLUM05G13450, OGLUM05G13470, OGLUM05G13480, OGLUM05G13500, OGLUM05G13550, OGLUM05G13570, OGLUM05G13590, OGLUM05G13600, OGLUM05G13610, OGLUM05G13620, OGLUM05G13700, OGLUM05G13710, OGLUM05G13750, OGLUM05G13760, OGLUM05G13780, OGLUM05G13800, OGLUM05G13810, OGLUM05G13850, OGLUM05G13860, OGLUM05G13870, OGLUM05G13880, OGLUM05G13890, OGLUM05G13900,
OGLUM05G13910, OGLUM05G13920, OGLUM05G13930, OGLUM05G13940, OGLUM05G13970, OGLUM05G13980, OGLUM05G13990, OGLUM05G14010, OGLUM05G14030, OGLUM05G14080, OGLUM05G14100, OGLUM05G14120, OGLUM05G14130, OGLUM05G14140, OGLUM05G14150, OGLUM05G14160, OGLUM05G14170, OGLUM05G14240, OGLUM05G14250, OGLUM05G14260, OGLUM05G14280, OGLUM05G14290, OGLUM05G14320, OGLUM05G14330, OGLUM05G14340,
OGLUM05G14350, OGLUM05G14360, OGLUM05G14380, OGLUM05G14410, OGLUM05G14440, OGLUM05G14450, OGLUM05G14460, OGLUM05G14470, OGLUM05G14490, OGLUM05G14510, OGLUM05G14570, OGLUM05G14580, OGLUM05G14630, OGLUM05G14640, OGLUM05G14660, OGLUM05G14670, OGLUM05G14680, OGLUM05G14690, OGLUM05G14710, OGLUM05G14720, OGLUM05G14730, OGLUM05G14860, OGLUM05G14900, OGLUM05G14930, OGLUM05G14940,
OGLUM05G14960, OGLUM05G14980, OGLUM05G15000, OGLUM05G15040, OGLUM05G15050, OGLUM05G15080, OGLUM05G15100, OGLUM05G15120, OGLUM05G15140, OGLUM05G15190, OGLUM05G15210, OGLUM05G15230, OGLUM05G15250, OGLUM05G15310, OGLUM05G15320, OGLUM05G15350, OGLUM05G15420, OGLUM05G15430, OGLUM05G15440, OGLUM05G15460, OGLUM05G15480, OGLUM05G15500, OGLUM05G15550, OGLUM05G15590, OGLUM05G15600,
OGLUM05G15610, OGLUM05G15630, OGLUM05G15670, OGLUM05G15690, OGLUM05G15700, OGLUM05G15720, OGLUM05G15730, OGLUM05G15750, OGLUM05G15770, OGLUM05G15790, OGLUM05G15810, OGLUM05G15830, OGLUM05G15900, OGLUM05G15930, OGLUM05G15940, OGLUM05G15950, OGLUM05G15960, OGLUM05G15990, OGLUM05G16000, OGLUM05G16050, OGLUM05G16070, OGLUM05G16100, OGLUM05G16110, OGLUM05G16130, OGLUM05G16140,
OGLUM05G16180, OGLUM05G16230, OGLUM05G16250, OGLUM05G16260, OGLUM05G16280, OGLUM05G16330, OGLUM05G16350, OGLUM05G16360, OGLUM05G16420, OGLUM05G16440, OGLUM05G16450, OGLUM05G16480, OGLUM05G16560, OGLUM05G16570, OGLUM05G16590, OGLUM05G16620, OGLUM05G16630, OGLUM05G16680, OGLUM05G16690, OGLUM05G16710, OGLUM05G16720, OGLUM05G16730, OGLUM05G16770, OGLUM05G16780, OGLUM05G16790,
OGLUM05G16800, OGLUM05G16820, OGLUM05G16830, OGLUM05G16860, OGLUM05G16900, OGLUM05G16920, OGLUM05G16930, OGLUM05G16970, OGLUM05G16980, OGLUM05G17000, OGLUM05G17010, OGLUM05G17020, OGLUM05G17050, OGLUM05G17060, OGLUM05G17070, OGLUM05G17080, OGLUM05G17100, OGLUM05G17110, OGLUM05G17130, OGLUM05G17160, OGLUM05G17190, OGLUM05G17200, OGLUM05G17220, OGLUM05G17230, OGLUM05G17240,
OGLUM05G17280, OGLUM05G17290, OGLUM05G17310, OGLUM05G17320, OGLUM05G17370, OGLUM05G17380, OGLUM05G17390, OGLUM05G17430, OGLUM05G17460, OGLUM05G17470, OGLUM05G17480, OGLUM05G17490, OGLUM05G17540, OGLUM05G17610, OGLUM05G17710, OGLUM05G17720, OGLUM05G17730, OGLUM05G17750, OGLUM05G17770, OGLUM05G17800, OGLUM05G17810, OGLUM05G17830, OGLUM05G17870, OGLUM05G17890, OGLUM05G17930,
OGLUM05G17940, OGLUM05G17950, OGLUM05G17990, OGLUM05G18010, OGLUM05G18020, OGLUM05G18030, OGLUM05G18040, OGLUM05G18100, OGLUM05G18120, OGLUM05G18130, OGLUM05G18140, OGLUM05G18170, OGLUM05G18200, OGLUM05G18280, OGLUM05G18350, OGLUM05G18380, OGLUM05G18390, OGLUM05G18410, OGLUM05G18430, OGLUM05G18450, OGLUM05G18460, OGLUM05G18470, OGLUM05G18490, OGLUM05G18500, OGLUM05G18520,
OGLUM05G18540, OGLUM05G18550, OGLUM05G18560, OGLUM05G18580, OGLUM05G18610, OGLUM05G18620, OGLUM05G18630, OGLUM05G18650, OGLUM05G18710, OGLUM05G18720, OGLUM05G18750, OGLUM05G18760, OGLUM05G18770, OGLUM05G18790, OGLUM05G18800, OGLUM05G18830, OGLUM05G18860, OGLUM05G18880, OGLUM05G18900, OGLUM05G18910, OGLUM05G18930, OGLUM05G18940, OGLUM05G18970, OGLUM05G18990, OGLUM05G19010,
OGLUM05G19040, OGLUM05G19110, OGLUM05G19130, OGLUM05G19170, OGLUM05G19180, OGLUM05G19190, OGLUM05G19210, OGLUM05G19220, OGLUM05G19230, OGLUM05G19240, OGLUM05G19270, OGLUM05G19280, OGLUM05G19290, OGLUM05G19320, OGLUM05G19330, OGLUM05G19340, OGLUM05G19350, OGLUM05G19410, OGLUM05G19450, OGLUM05G19500, OGLUM05G19520, OGLUM05G19540, OGLUM05G19550, OGLUM05G19580, OGLUM05G19590,
OGLUM05G19600, OGLUM05G19640, OGLUM05G19660, OGLUM05G19670, OGLUM05G19690, OGLUM05G19710, OGLUM05G19750, OGLUM05G19760, OGLUM05G19770, OGLUM05G19790, OGLUM05G19820, OGLUM05G19850, OGLUM05G19860, OGLUM05G19880, OGLUM05G19890, OGLUM05G19920, OGLUM05G19940, OGLUM05G19980, OGLUM05G20000, OGLUM05G20040, OGLUM05G20050, OGLUM05G20060, OGLUM05G20090, OGLUM05G20110, OGLUM05G20120,
OGLUM05G20140, OGLUM05G20160, OGLUM05G20170, OGLUM05G20180, OGLUM05G20190, OGLUM05G20230, OGLUM05G20250, OGLUM05G20280, OGLUM05G20290, OGLUM05G20300, OGLUM05G20310, OGLUM05G20340, OGLUM05G20380, OGLUM05G20400, OGLUM05G20420, OGLUM05G20430, OGLUM05G20440, OGLUM05G20470, OGLUM05G20480, OGLUM05G20510, OGLUM05G20520, OGLUM05G20540, OGLUM05G20590, OGLUM05G20610, OGLUM05G20640,
OGLUM05G20670, OGLUM05G20680, OGLUM05G20710, OGLUM05G20740, OGLUM05G20770, OGLUM05G20790, OGLUM05G20820, OGLUM05G20830, OGLUM05G20850, OGLUM05G20860, OGLUM05G20890, OGLUM05G20910, OGLUM05G20930, OGLUM05G20940, OGLUM05G20950, OGLUM05G20970, OGLUM05G20980, OGLUM05G20990, OGLUM05G21000, OGLUM05G21040, OGLUM05G21050, OGLUM05G21090, OGLUM05G21160, OGLUM05G21170, OGLUM05G21220,
OGLUM05G21250, OGLUM05G21280, OGLUM05G21290, OGLUM05G21300, OGLUM05G21310, OGLUM05G21340, OGLUM05G21360, OGLUM05G21370, OGLUM05G21380, OGLUM05G21390, OGLUM05G21430, OGLUM05G21450, OGLUM05G21460, OGLUM05G21480, OGLUM05G21490, OGLUM05G21500, OGLUM05G21590, OGLUM05G21650, OGLUM05G21660, OGLUM05G21680, OGLUM05G21700, OGLUM05G21710, OGLUM05G21760, OGLUM05G21770, OGLUM05G21790,
OGLUM05G21810, OGLUM05G21820, OGLUM05G21830, OGLUM05G21840, OGLUM05G21880, OGLUM05G21890, OGLUM05G21900, OGLUM05G21930, OGLUM05G21940, OGLUM05G21960, OGLUM05G21970, OGLUM05G21980, OGLUM05G22010, OGLUM05G22020, OGLUM05G22030, OGLUM05G22100, OGLUM05G22130, OGLUM05G22190, OGLUM05G22210, OGLUM05G22220, OGLUM05G22250, OGLUM05G22260, OGLUM05G22290, OGLUM05G22380, OGLUM05G22390,
OGLUM05G22400, OGLUM05G22420, OGLUM05G22430, OGLUM05G22440, OGLUM05G22450, OGLUM05G22520, OGLUM05G22560, OGLUM05G22600, OGLUM05G22610, OGLUM05G22620, OGLUM05G22680, OGLUM05G22750, OGLUM05G22770, OGLUM05G22780, OGLUM05G22790, OGLUM05G22800, OGLUM05G22810, OGLUM05G22820, OGLUM05G22830, OGLUM05G22840, OGLUM05G22870, OGLUM05G22880, OGLUM05G22960, OGLUM05G22980, OGLUM05G22990,
OGLUM05G23000, OGLUM05G23010, OGLUM05G23020, OGLUM05G23040, OGLUM05G23070, OGLUM05G23080, OGLUM05G23110, OGLUM05G23160, OGLUM05G23170, OGLUM05G23180, OGLUM05G23190, OGLUM05G23200, OGLUM05G23300, OGLUM05G23350, OGLUM05G23370, OGLUM05G23380, OGLUM05G23410, OGLUM05G23420, OGLUM05G23430, OGLUM05G23510, OGLUM05G23530, OGLUM05G23560, OGLUM05G23570, OGLUM05G23590, OGLUM05G23600,
OGLUM05G23660, OGLUM05G23670, OGLUM05G23680, OGLUM05G23700, OGLUM05G23720, OGLUM05G23730, OGLUM05G23740, OGLUM05G23750, OGLUM05G23760, OGLUM05G23830, OGLUM05G23870, OGLUM05G23910, OGLUM05G23920, OGLUM05G24010, OGLUM05G24020, OGLUM05G24030, OGLUM05G24100, OGLUM05G24150, OGLUM05G24160, OGLUM05G24230, OGLUM05G24260, OGLUM05G24270, OGLUM05G24300, OGLUM05G24320, OGLUM05G24350,
OGLUM05G24370, OGLUM05G24380, OGLUM05G24450, OGLUM05G24460, OGLUM05G24470, OGLUM05G24530, OGLUM05G24540, OGLUM05G24600, OGLUM05G24620, OGLUM05G24650, OGLUM05G24670, OGLUM05G24760, OGLUM05G24770, OGLUM05G24790, OGLUM05G24820, OGLUM05G24830, OGLUM05G24860, OGLUM05G24880, OGLUM05G24910, OGLUM05G24920, OGLUM05G24940, OGLUM05G24950, OGLUM05G24970, OGLUM05G24980, OGLUM05G25010,
OGLUM05G25030, OGLUM05G25040, OGLUM05G25090, OGLUM05G25100, OGLUM05G25110, OGLUM05G25120, OGLUM05G25130, OGLUM05G25170, OGLUM05G25210, OGLUM05G25250, OGLUM05G25270, OGLUM05G25280, OGLUM05G25290, OGLUM05G25340, OGLUM05G25360, OGLUM05G25450, OGLUM05G25460, OGLUM05G25480, OGLUM05G25490, OGLUM05G25500, OGLUM05G25520, OGLUM05G25530, OGLUM05G25540, OGLUM05G25560, OGLUM05G25570,
OGLUM05G25580, OGLUM05G25590, OGLUM05G25600, OGLUM05G25630, OGLUM05G25650, OGLUM05G25660, OGLUM05G25670, OGLUM05G25720, OGLUM05G25730, OGLUM05G25760, OGLUM05G25790, OGLUM05G25800, OGLUM05G25830, OGLUM05G25840, OGLUM05G25850, OGLUM05G25920, OGLUM05G25950, OGLUM05G25970, OGLUM05G26040, OGLUM05G26080, OGLUM05G26130, OGLUM05G26190, OGLUM05G26220, OGLUM05G26230, OGLUM05G26240,
OGLUM05G26260, OGLUM05G26270, OGLUM05G26280, OGLUM05G26300, OGLUM05G26310, OGLUM05G26320, OGLUM05G26330, OGLUM05G26340, OGLUM05G26350, OGLUM05G26370, OGLUM05G26380, OGLUM05G26390, OGLUM05G26400, OGLUM05G26420, OGLUM05G26450, OGLUM05G26460, OGLUM05G26500, OGLUM05G26510, OGLUM05G26520, OGLUM05G26530, OGLUM05G26560, OGLUM05G26570, OGLUM05G26610, OGLUM05G26630, OGLUM05G26640,
OGLUM05G26650, OGLUM05G26660, OGLUM05G26700, OGLUM05G26720, OGLUM05G26740, OGLUM05G26760, OGLUM05G26770, OGLUM05G26840, OGLUM05G26850, OGLUM05G26860, OGLUM05G26910, OGLUM05G26920, OGLUM05G26940, OGLUM05G26950, OGLUM05G26960, OGLUM05G26970, OGLUM05G26980, OGLUM05G27010, OGLUM05G27030, OGLUM05G27060, OGLUM05G27070, OGLUM05G27080, OGLUM05G27110, OGLUM05G27120, OGLUM05G27140,
OGLUM05G27150, OGLUM05G27160, OGLUM05G27170, OGLUM05G27180, OGLUM05G27210, OGLUM05G27220, OGLUM05G27260, OGLUM05G27300, OGLUM05G27330, OGLUM05G27350, OGLUM05G27370, OGLUM05G27380, OGLUM05G27410, OGLUM05G27430, OGLUM05G27440, OGLUM05G27450, OGLUM05G27460, OGLUM05G27470, OGLUM05G27480, OGLUM05G27540, OGLUM05G27550, OGLUM05G27560, OGLUM05G27570, OGLUM05G27620, OGLUM05G27640,
OGLUM05G27680, OGLUM05G27710, OGLUM05G27720, OGLUM05G27740, OGLUM05G27770, OGLUM05G27780, OGLUM05G27810, OGLUM05G27820, OGLUM05G27830, OGLUM05G27840, OGLUM05G27870, OGLUM05G27880, OGLUM05G27940, OGLUM05G27970, OGLUM05G27990, OGLUM05G28040, OGLUM05G28080, OGLUM05G28130, OGLUM05G28140, OGLUM05G28150, OGLUM05G28180, OGLUM05G28200, OGLUM05G28210, OGLUM05G28230, OGLUM05G28260,
OGLUM05G28270, OGLUM05G28280, OGLUM05G28290, OGLUM05G28300, OGLUM05G28310, OGLUM05G28350, OGLUM05G28370, OGLUM05G28390, OGLUM05G28410, OGLUM05G28420, OGLUM05G28440, OGLUM05G28450, OGLUM05G28460, OGLUM05G28470, OGLUM05G28500, OGLUM05G28510, OGLUM05G28530, OGLUM05G28570, OGLUM05G28610, OGLUM05G28620, OGLUM05G28680, OGLUM05G28710, OGLUM05G28720, OGLUM05G28750, OGLUM05G28770,
OGLUM05G28780, OGLUM05G28790, OGLUM05G28800, OGLUM05G28830, OGLUM05G28840, OGLUM05G28880, OGLUM05G28900, OGLUM05G28940, OGLUM05G28960, OGLUM05G28980, OGLUM05G29030, OGLUM05G29050, OGLUM05G29060, OGLUM05G29070, OGLUM05G29090, OGLUM05G29100, OGLUM05G29130, OGLUM05G29150, OGLUM05G29170, OGLUM05G29180, OGLUM05G29190, OGLUM05G29200, OGLUM05G29230, OGLUM05G29240, OGLUM05G29260,
OGLUM05G29270, OGLUM05G29290, OGLUM05G29330, OGLUM05G29350, OGLUM05G29370, OGLUM05G29390, OGLUM05G29410, OGLUM05G29420, OGLUM05G29430, OGLUM05G29440, OGLUM05G29450, OGLUM05G29500, OGLUM05G29510, OGLUM05G29520, OGLUM05G29530, OGLUM05G29550, OGLUM05G29570, OGLUM05G29580, OGLUM05G29600, OGLUM05G29620, OGLUM05G29640, OGLUM05G29660, OGLUM05G29670, OGLUM05G29680, OGLUM05G29690,
OGLUM05G29700, OGLUM05G29710, OGLUM05G29730, OGLUM06G00020, OGLUM06G00030, OGLUM06G00040, OGLUM06G00120, OGLUM06G00150, OGLUM06G00160, OGLUM06G00190, OGLUM06G00220, OGLUM06G00260, OGLUM06G00280, OGLUM06G00290, OGLUM06G00400, OGLUM06G00430, OGLUM06G00440, OGLUM06G00460, OGLUM06G00490, OGLUM06G00550, OGLUM06G00560, OGLUM06G00570, OGLUM06G00600, OGLUM06G00610, OGLUM06G00640,
OGLUM06G00670, OGLUM06G00760, OGLUM06G00830, OGLUM06G00850, OGLUM06G00860, OGLUM06G00870, OGLUM06G00940, OGLUM06G00950, OGLUM06G00960, OGLUM06G00980, OGLUM06G00990, OGLUM06G01000, OGLUM06G01010, OGLUM06G01060, OGLUM06G01120, OGLUM06G01130, OGLUM06G01150, OGLUM06G01170, OGLUM06G01230, OGLUM06G01240, OGLUM06G01250, OGLUM06G01270, OGLUM06G01320, OGLUM06G01360, OGLUM06G01380,
OGLUM06G01410, OGLUM06G01420, OGLUM06G01440, OGLUM06G01510, OGLUM06G01520, OGLUM06G01550, OGLUM06G01560, OGLUM06G01590, OGLUM06G01600, OGLUM06G01610, OGLUM06G01620, OGLUM06G01640, OGLUM06G01650, OGLUM06G01670, OGLUM06G01680, OGLUM06G01720, OGLUM06G01730, OGLUM06G01740, OGLUM06G01770, OGLUM06G01830, OGLUM06G01870, OGLUM06G01900, OGLUM06G01910, OGLUM06G01970, OGLUM06G01980,
OGLUM06G02000, OGLUM06G02010, OGLUM06G02060, OGLUM06G02080, OGLUM06G02090, OGLUM06G02100, OGLUM06G02110, OGLUM06G02140, OGLUM06G02160, OGLUM06G02190, OGLUM06G02220, OGLUM06G02230, OGLUM06G02240, OGLUM06G02250, OGLUM06G02260, OGLUM06G02270, OGLUM06G02290, OGLUM06G02330, OGLUM06G02340, OGLUM06G02360, OGLUM06G02390, OGLUM06G02400, OGLUM06G02410, OGLUM06G02420, OGLUM06G02430,
OGLUM06G02440, OGLUM06G02480, OGLUM06G02490, OGLUM06G02500, OGLUM06G02510, OGLUM06G02530, OGLUM06G02580, OGLUM06G02630, OGLUM06G02640, OGLUM06G02650, OGLUM06G02670, OGLUM06G02690, OGLUM06G02740, OGLUM06G02750, OGLUM06G02770, OGLUM06G02780, OGLUM06G02800, OGLUM06G02830, OGLUM06G02890, OGLUM06G02910, OGLUM06G02930, OGLUM06G02960, OGLUM06G03020, OGLUM06G03050, OGLUM06G03080,
OGLUM06G03140, OGLUM06G03200, OGLUM06G03210, OGLUM06G03220, OGLUM06G03230, OGLUM06G03260, OGLUM06G03270, OGLUM06G03280, OGLUM06G03310, OGLUM06G03370, OGLUM06G03380, OGLUM06G03390, OGLUM06G03400, OGLUM06G03450, OGLUM06G03460, OGLUM06G03490, OGLUM06G03510, OGLUM06G03560, OGLUM06G03570, OGLUM06G03580, OGLUM06G03590, OGLUM06G03640, OGLUM06G03650, OGLUM06G03660, OGLUM06G03670,
OGLUM06G03690, OGLUM06G03730, OGLUM06G03740, OGLUM06G03750, OGLUM06G03770, OGLUM06G03790, OGLUM06G03800, OGLUM06G03840, OGLUM06G03850, OGLUM06G03870, OGLUM06G03880, OGLUM06G03900, OGLUM06G03920, OGLUM06G03970, OGLUM06G04000, OGLUM06G04020, OGLUM06G04040, OGLUM06G04050, OGLUM06G04060, OGLUM06G04070, OGLUM06G04080, OGLUM06G04090, OGLUM06G04110, OGLUM06G04120, OGLUM06G04130,
OGLUM06G04160, OGLUM06G04170, OGLUM06G04180, OGLUM06G04220, OGLUM06G04230, OGLUM06G04250, OGLUM06G04260, OGLUM06G04270, OGLUM06G04280, OGLUM06G04310, OGLUM06G04340, OGLUM06G04360, OGLUM06G04390, OGLUM06G04400, OGLUM06G04440, OGLUM06G04560, OGLUM06G04570, OGLUM06G04590, OGLUM06G04610, OGLUM06G04640, OGLUM06G04650, OGLUM06G04680, OGLUM06G04710, OGLUM06G04730, OGLUM06G04740,
OGLUM06G04750, OGLUM06G04770, OGLUM06G04800, OGLUM06G04820, OGLUM06G04830, OGLUM06G04840, OGLUM06G04860, OGLUM06G04870, OGLUM06G04880, OGLUM06G04890, OGLUM06G04910, OGLUM06G04920, OGLUM06G04960, OGLUM06G05000, OGLUM06G05010, OGLUM06G05030, OGLUM06G05040, OGLUM06G05060, OGLUM06G05080, OGLUM06G05090, OGLUM06G05120, OGLUM06G05150, OGLUM06G05170, OGLUM06G05200, OGLUM06G05230,
OGLUM06G05240, OGLUM06G05250, OGLUM06G05280, OGLUM06G05310, OGLUM06G05320, OGLUM06G05370, OGLUM06G05380, OGLUM06G05390, OGLUM06G05430, OGLUM06G05440, OGLUM06G05460, OGLUM06G05470, OGLUM06G05480, OGLUM06G05570, OGLUM06G05590, OGLUM06G05610, OGLUM06G05630, OGLUM06G05640, OGLUM06G05660, OGLUM06G05680, OGLUM06G05690, OGLUM06G05720, OGLUM06G05730, OGLUM06G05740, OGLUM06G05750,
OGLUM06G05780, OGLUM06G05790, OGLUM06G05800, OGLUM06G05810, OGLUM06G05820, OGLUM06G05830, OGLUM06G05840, OGLUM06G05880, OGLUM06G05900, OGLUM06G05910, OGLUM06G05950, OGLUM06G05980, OGLUM06G06020, OGLUM06G06060, OGLUM06G06070, OGLUM06G06100, OGLUM06G06140, OGLUM06G06230, OGLUM06G06250, OGLUM06G06260, OGLUM06G06290, OGLUM06G06320, OGLUM06G06330, OGLUM06G06380, OGLUM06G06390,
OGLUM06G06420, OGLUM06G06430, OGLUM06G06450, OGLUM06G06470, OGLUM06G06480, OGLUM06G06530, OGLUM06G06560, OGLUM06G06570, OGLUM06G06580, OGLUM06G06620, OGLUM06G06640, OGLUM06G06650, OGLUM06G06660, OGLUM06G06680, OGLUM06G06710, OGLUM06G06730, OGLUM06G06750, OGLUM06G06830, OGLUM06G06850, OGLUM06G06880, OGLUM06G06890, OGLUM06G06920, OGLUM06G06960, OGLUM06G06970, OGLUM06G07020,
OGLUM06G07050, OGLUM06G07080, OGLUM06G07100, OGLUM06G07110, OGLUM06G07130, OGLUM06G07140, OGLUM06G07150, OGLUM06G07160, OGLUM06G07190, OGLUM06G07200, OGLUM06G07230, OGLUM06G07240, OGLUM06G07270, OGLUM06G07280, OGLUM06G07290, OGLUM06G07310, OGLUM06G07320, OGLUM06G07390, OGLUM06G07410, OGLUM06G07430, OGLUM06G07440, OGLUM06G07530, OGLUM06G07540, OGLUM06G07550, OGLUM06G07600,
OGLUM06G07610, OGLUM06G07650, OGLUM06G07670, OGLUM06G07690, OGLUM06G07710, OGLUM06G07730, OGLUM06G07750, OGLUM06G07760, OGLUM06G07780, OGLUM06G07800, OGLUM06G07810, OGLUM06G07850, OGLUM06G07860, OGLUM06G07880, OGLUM06G07890, OGLUM06G07900, OGLUM06G07910, OGLUM06G07920, OGLUM06G07940, OGLUM06G07950, OGLUM06G07960, OGLUM06G08000, OGLUM06G08030, OGLUM06G08050, OGLUM06G08090,
OGLUM06G08110, OGLUM06G08130, OGLUM06G08160, OGLUM06G08210, OGLUM06G08220, OGLUM06G08230, OGLUM06G08240, OGLUM06G08250, OGLUM06G08270, OGLUM06G08280, OGLUM06G08290, OGLUM06G08300, OGLUM06G08310, OGLUM06G08320, OGLUM06G08330, OGLUM06G08350, OGLUM06G08360, OGLUM06G08380, OGLUM06G08400, OGLUM06G08410, OGLUM06G08430, OGLUM06G08440, OGLUM06G08460, OGLUM06G08470, OGLUM06G08480,
OGLUM06G08490, OGLUM06G08520, OGLUM06G08540, OGLUM06G08560, OGLUM06G08580, OGLUM06G08590, OGLUM06G08610, OGLUM06G08660, OGLUM06G08680, OGLUM06G08690, OGLUM06G08720, OGLUM06G08730, OGLUM06G08770, OGLUM06G08790, OGLUM06G08830, OGLUM06G08840, OGLUM06G08850, OGLUM06G08900, OGLUM06G08920, OGLUM06G08970, OGLUM06G09000, OGLUM06G09010, OGLUM06G09040, OGLUM06G09060, OGLUM06G09080,
OGLUM06G09110, OGLUM06G09120, OGLUM06G09130, OGLUM06G09140, OGLUM06G09170, OGLUM06G09180, OGLUM06G09190, OGLUM06G09200, OGLUM06G09210, OGLUM06G09260, OGLUM06G09270, OGLUM06G09280, OGLUM06G09300, OGLUM06G09320, OGLUM06G09340, OGLUM06G09360, OGLUM06G09410, OGLUM06G09440, OGLUM06G09480, OGLUM06G09500, OGLUM06G09510, OGLUM06G09600, OGLUM06G09640, OGLUM06G09810, OGLUM06G09820,
OGLUM06G09840, OGLUM06G09850, OGLUM06G09860, OGLUM06G09890, OGLUM06G09910, OGLUM06G09920, OGLUM06G09940, OGLUM06G09950, OGLUM06G09960, OGLUM06G09970, OGLUM06G09980, OGLUM06G09990, OGLUM06G10010, OGLUM06G10020, OGLUM06G10030, OGLUM06G10050, OGLUM06G10060, OGLUM06G10070, OGLUM06G10080, OGLUM06G10100, OGLUM06G10120, OGLUM06G10130, OGLUM06G10140, OGLUM06G10170, OGLUM06G10200,
OGLUM06G10250, OGLUM06G10260, OGLUM06G10270, OGLUM06G10280, OGLUM06G10300, OGLUM06G10340, OGLUM06G10350, OGLUM06G10360, OGLUM06G10370, OGLUM06G10380, OGLUM06G10430, OGLUM06G10440, OGLUM06G10450, OGLUM06G10460, OGLUM06G10500, OGLUM06G10510, OGLUM06G10520, OGLUM06G10530, OGLUM06G10550, OGLUM06G10560, OGLUM06G10610, OGLUM06G10640, OGLUM06G10650, OGLUM06G10660, OGLUM06G10670,
OGLUM06G10680, OGLUM06G10690, OGLUM06G10710, OGLUM06G10740, OGLUM06G10750, OGLUM06G10810, OGLUM06G10830, OGLUM06G10860, OGLUM06G10910, OGLUM06G10930, OGLUM06G10940, OGLUM06G10950, OGLUM06G10960, OGLUM06G10970, OGLUM06G10980, OGLUM06G10990, OGLUM06G11000, OGLUM06G11040, OGLUM06G11050, OGLUM06G11070, OGLUM06G11080, OGLUM06G11110, OGLUM06G11120, OGLUM06G11140, OGLUM06G11180,
OGLUM06G11190, OGLUM06G11220, OGLUM06G11230, OGLUM06G11240, OGLUM06G11270, OGLUM06G11290, OGLUM06G11350, OGLUM06G11380, OGLUM06G11400, OGLUM06G11410, OGLUM06G11430, OGLUM06G11450, OGLUM06G11460, OGLUM06G11530, OGLUM06G11560, OGLUM06G11570, OGLUM06G11680, OGLUM06G11690, OGLUM06G11710, OGLUM06G11740, OGLUM06G11750, OGLUM06G11760, OGLUM06G11770, OGLUM06G11790, OGLUM06G11800,
OGLUM06G11840, OGLUM06G11850, OGLUM06G11860, OGLUM06G11890, OGLUM06G11910, OGLUM06G11920, OGLUM06G11930, OGLUM06G11950, OGLUM06G11960, OGLUM06G11970, OGLUM06G11980, OGLUM06G12010, OGLUM06G12040, OGLUM06G12050, OGLUM06G12120, OGLUM06G12190, OGLUM06G12230, OGLUM06G12280, OGLUM06G12290, OGLUM06G12370, OGLUM06G12440, OGLUM06G12450, OGLUM06G12520, OGLUM06G12540, OGLUM06G12580,
OGLUM06G12610, OGLUM06G12640, OGLUM06G12670, OGLUM06G12720, OGLUM06G12730, OGLUM06G12780, OGLUM06G12790, OGLUM06G12810, OGLUM06G12840, OGLUM06G12870, OGLUM06G12880, OGLUM06G12890, OGLUM06G12920, OGLUM06G12930, OGLUM06G12980, OGLUM06G13030, OGLUM06G13050, OGLUM06G13080, OGLUM06G13090, OGLUM06G13110, OGLUM06G13120, OGLUM06G13140, OGLUM06G13230, OGLUM06G13240, OGLUM06G13250,
OGLUM06G13390, OGLUM06G13530, OGLUM06G13540, OGLUM06G13560, OGLUM06G13570, OGLUM06G13600, OGLUM06G13610, OGLUM06G13630, OGLUM06G13640, OGLUM06G13660, OGLUM06G13700, OGLUM06G13720, OGLUM06G13730, OGLUM06G13780, OGLUM06G13800, OGLUM06G13810, OGLUM06G13830, OGLUM06G13850, OGLUM06G13910, OGLUM06G13930, OGLUM06G13940, OGLUM06G13980, OGLUM06G13990, OGLUM06G14010, OGLUM06G14020,
OGLUM06G14050, OGLUM06G14060, OGLUM06G14080, OGLUM06G14100, OGLUM06G14140, OGLUM06G14150, OGLUM06G14160, OGLUM06G14180, OGLUM06G14210, OGLUM06G14220, OGLUM06G14240, OGLUM06G14290, OGLUM06G14300, OGLUM06G14310, OGLUM06G14320, OGLUM06G14340, OGLUM06G14380, OGLUM06G14410, OGLUM06G14420, OGLUM06G14470, OGLUM06G14540, OGLUM06G14560, OGLUM06G14570, OGLUM06G14580, OGLUM06G14620,
OGLUM06G14700, OGLUM06G14750, OGLUM06G14780, OGLUM06G14810, OGLUM06G14820, OGLUM06G14870, OGLUM06G14920, OGLUM06G14930, OGLUM06G14940, OGLUM06G14980, OGLUM06G15050, OGLUM06G15140, OGLUM06G15210, OGLUM06G15240, OGLUM06G15250, OGLUM06G15290, OGLUM06G15340, OGLUM06G15350, OGLUM06G15370, OGLUM06G15420, OGLUM06G15430, OGLUM06G15440, OGLUM06G15470, OGLUM06G15480, OGLUM06G15520,
OGLUM06G15560, OGLUM06G15580, OGLUM06G15590, OGLUM06G15620, OGLUM06G15660, OGLUM06G15680, OGLUM06G15730, OGLUM06G15760, OGLUM06G15770, OGLUM06G15830, OGLUM06G15880, OGLUM06G15900, OGLUM06G15910, OGLUM06G16080, OGLUM06G16120, OGLUM06G16130, OGLUM06G16140, OGLUM06G16170, OGLUM06G16210, OGLUM06G16230, OGLUM06G16250, OGLUM06G16260, OGLUM06G16300, OGLUM06G16340, OGLUM06G16370,
OGLUM06G16390, OGLUM06G16400, OGLUM06G16420, OGLUM06G16480, OGLUM06G16630, OGLUM06G16650, OGLUM06G16660, OGLUM06G16700, OGLUM06G16760, OGLUM06G16770, OGLUM06G16810, OGLUM06G16820, OGLUM06G16860, OGLUM06G16880, OGLUM06G16910, OGLUM06G16960, OGLUM06G16990, OGLUM06G17040, OGLUM06G17110, OGLUM06G17120, OGLUM06G17130, OGLUM06G17140, OGLUM06G17160, OGLUM06G17180, OGLUM06G17210,
OGLUM06G17230, OGLUM06G17260, OGLUM06G17270, OGLUM06G17280, OGLUM06G17300, OGLUM06G17330, OGLUM06G17350, OGLUM06G17360, OGLUM06G17370, OGLUM06G17380, OGLUM06G17390, OGLUM06G17430, OGLUM06G17480, OGLUM06G17490, OGLUM06G17550, OGLUM06G17590, OGLUM06G17650, OGLUM06G17690, OGLUM06G17750, OGLUM06G17770, OGLUM06G17810, OGLUM06G17840, OGLUM06G17850, OGLUM06G17900, OGLUM06G17940,
OGLUM06G17950, OGLUM06G18000, OGLUM06G18040, OGLUM06G18050, OGLUM06G18090, OGLUM06G18150, OGLUM06G18200, OGLUM06G18240, OGLUM06G18250, OGLUM06G18270, OGLUM06G18280, OGLUM06G18290, OGLUM06G18300, OGLUM06G18310, OGLUM06G18320, OGLUM06G18350, OGLUM06G18410, OGLUM06G18430, OGLUM06G18440, OGLUM06G18470, OGLUM06G18490, OGLUM06G18510, OGLUM06G18520, OGLUM06G18540, OGLUM06G18550,
OGLUM06G18560, OGLUM06G18570, OGLUM06G18600, OGLUM06G18630, OGLUM06G18640, OGLUM06G18660, OGLUM06G18690, OGLUM06G18720, OGLUM06G18730, OGLUM06G18740, OGLUM06G18880, OGLUM06G18930, OGLUM06G18940, OGLUM06G18950, OGLUM06G18960, OGLUM06G18970, OGLUM06G19030, OGLUM06G19040, OGLUM06G19060, OGLUM06G19070, OGLUM06G19120, OGLUM06G19130, OGLUM06G19150, OGLUM06G19160, OGLUM06G19220,
OGLUM06G19270, OGLUM06G19280, OGLUM06G19290, OGLUM06G19330, OGLUM06G19340, OGLUM06G19350, OGLUM06G19360, OGLUM06G19380, OGLUM06G19400, OGLUM06G19420, OGLUM06G19450, OGLUM06G19490, OGLUM06G19500, OGLUM06G19530, OGLUM06G19560, OGLUM06G19570, OGLUM06G19590, OGLUM06G19610, OGLUM06G19620, OGLUM06G19630, OGLUM06G19690, OGLUM06G19720, OGLUM06G19730, OGLUM06G19740, OGLUM06G19760,
OGLUM06G19770, OGLUM06G19800, OGLUM06G19820, OGLUM06G19850, OGLUM06G19860, OGLUM06G19870, OGLUM06G19900, OGLUM06G19910, OGLUM06G19920, OGLUM06G19930, OGLUM06G19980, OGLUM06G19990, OGLUM06G20010, OGLUM06G20080, OGLUM06G20120, OGLUM06G20130, OGLUM06G20140, OGLUM06G20150, OGLUM06G20160, OGLUM06G20170, OGLUM06G20200, OGLUM06G20210, OGLUM06G20230, OGLUM06G20300, OGLUM06G20320,
OGLUM06G20330, OGLUM06G20340, OGLUM06G20350, OGLUM06G20360, OGLUM06G20390, OGLUM06G20400, OGLUM06G20420, OGLUM06G20460, OGLUM06G20470, OGLUM06G20570, OGLUM06G20580, OGLUM06G20610, OGLUM06G20660, OGLUM06G20670, OGLUM06G20700, OGLUM06G20710, OGLUM06G20730, OGLUM06G20770, OGLUM06G20780, OGLUM06G20810, OGLUM06G20820, OGLUM06G20830, OGLUM06G20860, OGLUM06G20870, OGLUM06G20880,
OGLUM06G20940, OGLUM06G20970, OGLUM06G21010, OGLUM06G21040, OGLUM06G21060, OGLUM06G21070, OGLUM06G21090, OGLUM06G21130, OGLUM06G21170, OGLUM06G21230, OGLUM06G21250, OGLUM06G21260, OGLUM06G21360, OGLUM06G21370, OGLUM06G21380, OGLUM06G21400, OGLUM06G21420, OGLUM06G21450, OGLUM06G21460, OGLUM06G21470, OGLUM06G21490, OGLUM06G21500, OGLUM06G21510, OGLUM06G21530, OGLUM06G21550,
OGLUM06G21570, OGLUM06G21610, OGLUM06G21620, OGLUM06G21650, OGLUM06G21670, OGLUM06G21690, OGLUM06G21700, OGLUM06G21720, OGLUM06G21750, OGLUM06G21760, OGLUM06G21790, OGLUM06G21830, OGLUM06G21870, OGLUM06G21900, OGLUM06G21930, OGLUM06G21960, OGLUM06G21980, OGLUM06G22030, OGLUM06G22040, OGLUM06G22050, OGLUM06G22060, OGLUM06G22070, OGLUM06G22080, OGLUM06G22100, OGLUM06G22110,
OGLUM06G22120, OGLUM06G22170, OGLUM06G22180, OGLUM06G22210, OGLUM06G22220, OGLUM06G22230, OGLUM06G22260, OGLUM06G22290, OGLUM06G22310, OGLUM06G22320, OGLUM06G22340, OGLUM06G22360, OGLUM06G22390, OGLUM06G22400, OGLUM06G22420, OGLUM06G22430, OGLUM06G22460, OGLUM06G22480, OGLUM06G22500, OGLUM06G22510, OGLUM06G22520, OGLUM06G22530, OGLUM06G22550, OGLUM06G22560, OGLUM06G22570,
OGLUM06G22590, OGLUM06G22600, OGLUM06G22620, OGLUM06G22640, OGLUM06G22650, OGLUM06G22660, OGLUM06G22680, OGLUM06G22690, OGLUM06G22700, OGLUM06G22790, OGLUM06G22800, OGLUM06G22810, OGLUM06G22900, OGLUM06G22910, OGLUM06G22940, OGLUM06G22970, OGLUM06G23020, OGLUM06G23030, OGLUM06G23040, OGLUM06G23050, OGLUM06G23060, OGLUM06G23070, OGLUM06G23080, OGLUM06G23090, OGLUM06G23120,
OGLUM06G23170, OGLUM06G23180, OGLUM06G23190, OGLUM06G23200, OGLUM06G23220, OGLUM06G23230, OGLUM06G23240, OGLUM06G23260, OGLUM06G23320, OGLUM06G23330, OGLUM06G23370, OGLUM06G23400, OGLUM06G23410, OGLUM06G23440, OGLUM06G23510, OGLUM06G23530, OGLUM06G23580, OGLUM06G23590, OGLUM06G23630, OGLUM06G23640, OGLUM06G23650, OGLUM06G23700, OGLUM06G23720, OGLUM06G23730, OGLUM06G23750,
OGLUM06G23780, OGLUM06G23800, OGLUM06G23810, OGLUM06G23850, OGLUM06G23860, OGLUM06G23920, OGLUM06G23930, OGLUM06G23940, OGLUM06G23980, OGLUM06G24000, OGLUM06G24010, OGLUM06G24060, OGLUM06G24080, OGLUM06G24090, OGLUM06G24110, OGLUM06G24140, OGLUM06G24160, OGLUM06G24170, OGLUM06G24180, OGLUM06G24210, OGLUM06G24240, OGLUM06G24250, OGLUM06G24260, OGLUM06G24270, OGLUM06G24280,
OGLUM06G24300, OGLUM06G24320, OGLUM06G24330, OGLUM06G24340, OGLUM06G24460, OGLUM06G24470, OGLUM06G24480, OGLUM06G24490, OGLUM06G24500, OGLUM06G24510, OGLUM06G24540, OGLUM06G24560, OGLUM06G24570, OGLUM06G24590, OGLUM06G24610, OGLUM06G24620, OGLUM06G24630, OGLUM06G24660, OGLUM06G24670, OGLUM06G24700, OGLUM06G24710, OGLUM06G24760, OGLUM06G24770, OGLUM06G24780, OGLUM06G24800,
OGLUM06G24810, OGLUM06G24820, OGLUM06G24830, OGLUM06G24840, OGLUM06G24850, OGLUM06G24870, OGLUM06G24910, OGLUM06G24940, OGLUM06G24950, OGLUM06G25040, OGLUM06G25070, OGLUM06G25100, OGLUM06G25120, OGLUM06G25130, OGLUM06G25140, OGLUM06G25150, OGLUM06G25200, OGLUM06G25220, OGLUM06G25240, OGLUM06G25270, OGLUM06G25280, OGLUM06G25290, OGLUM06G25300, OGLUM06G25310, OGLUM06G25340,
OGLUM06G25380, OGLUM06G25390, OGLUM06G25430, OGLUM06G25470, OGLUM06G25490, OGLUM06G25500, OGLUM06G25520, OGLUM06G25540, OGLUM06G25580, OGLUM06G25600, OGLUM06G25620, OGLUM06G25630, OGLUM06G25640, OGLUM06G25660, OGLUM06G25690, OGLUM06G25730, OGLUM06G25740, OGLUM06G25770, OGLUM06G25820, OGLUM06G25830, OGLUM06G25940, OGLUM06G25980, OGLUM06G26010, OGLUM06G26020, OGLUM06G26040,
OGLUM06G26060, OGLUM06G26070, OGLUM06G26090, OGLUM06G26100, OGLUM06G26120, OGLUM06G26130, OGLUM06G26140, OGLUM06G26170, OGLUM06G26210, OGLUM06G26220, OGLUM06G26230, OGLUM06G26260, OGLUM06G26300, OGLUM06G26330, OGLUM06G26340, OGLUM06G26350, OGLUM06G26370, OGLUM06G26380, OGLUM06G26450, OGLUM06G26490, OGLUM06G26510, OGLUM06G26520, OGLUM06G26530, OGLUM06G26540, OGLUM06G26580,
OGLUM06G26590, OGLUM06G26610, OGLUM06G26630, OGLUM06G26640, OGLUM06G26650, OGLUM06G26660, OGLUM06G26690, OGLUM06G26710, OGLUM06G26750, OGLUM06G26800, OGLUM06G26810, OGLUM06G26830, OGLUM06G26840, OGLUM06G26870, OGLUM06G26880, OGLUM06G26890, OGLUM06G26900, OGLUM06G26910, OGLUM06G26920, OGLUM06G26940, OGLUM06G26950, OGLUM06G26960, OGLUM06G26970, OGLUM06G26980, OGLUM06G27120,
OGLUM06G27130, OGLUM06G27140, OGLUM06G27150, OGLUM06G27170, OGLUM06G27180, OGLUM06G27200, OGLUM06G27230, OGLUM06G27250, OGLUM06G27350, OGLUM06G27380, OGLUM06G27400, OGLUM06G27410, OGLUM06G27420, OGLUM06G27470, OGLUM06G27480, OGLUM06G27490, OGLUM06G27510, OGLUM06G27540, OGLUM06G27560, OGLUM06G27600, OGLUM06G27610, OGLUM06G27640, OGLUM06G27650, OGLUM06G27670, OGLUM06G27680,
OGLUM06G27690, OGLUM06G27700, OGLUM06G27720, OGLUM06G27730, OGLUM06G27740, OGLUM06G27750, OGLUM06G27760, OGLUM06G27770, OGLUM06G27820, OGLUM06G27830, OGLUM06G27840, OGLUM06G27860, OGLUM06G27870, OGLUM06G27900, OGLUM06G27910, OGLUM06G27920, OGLUM06G27980, OGLUM06G28000, OGLUM06G28040, OGLUM06G28080, OGLUM06G28110, OGLUM06G28120, OGLUM06G28130, OGLUM06G28140, OGLUM06G28160,
OGLUM06G28180, OGLUM06G28230, OGLUM06G28240, OGLUM06G28260, OGLUM06G28290, OGLUM06G28320, OGLUM06G28330, OGLUM06G28370, OGLUM06G28380, OGLUM06G28390, OGLUM06G28400, OGLUM06G28420, OGLUM06G28440, OGLUM06G28450, OGLUM06G28470, OGLUM06G28540, OGLUM06G28550, OGLUM06G28560, OGLUM06G28570, OGLUM06G28590, OGLUM06G28600, OGLUM06G28620, OGLUM06G28630, OGLUM06G28670, OGLUM06G28680,
OGLUM06G28700, OGLUM06G28720, OGLUM06G28730, OGLUM06G28740, OGLUM06G28790, OGLUM06G28810, OGLUM06G28840, OGLUM06G28850, OGLUM06G28860, OGLUM06G28870, OGLUM06G28890, OGLUM06G28920, OGLUM06G28930, OGLUM06G28950, OGLUM06G28960, OGLUM06G28970, OGLUM06G28990, OGLUM06G29010, OGLUM06G29090, OGLUM06G29100, OGLUM06G29110, OGLUM06G29120, OGLUM06G29130, OGLUM06G29150, OGLUM06G29160

Regulon: OGLUM01G08910 targets
